Organism: Herbinix luporum SD1D, genome GCF_900070325.1 (Clostridia); 7 of 12 orthologous groups of one pathway present.

- RlmH, 23S rRNA pseudoU1915 N3-methylase RlmH (COG1576; EC 2.1.1.177): SD1D_RS03710 (WP_058257672.1, 156 aa), SD1D_RS03765 (WP_058257682.1, 130 aa)
- RlmL, 23S rRNA G2445 N2-methylase RlmL (COG0116; EC 2.1.1.173): SD1D_RS10715 (WP_058258911.1, 384 aa)
- RlmN, 23S rRNA A2503 and tRNA A37 adenine C2-methylase RlmN (COG0820; EC 2.1.1.192): SD1D_RS03995 (WP_058259189.1, 336 aa)
- RlhA, 23S rRNA C2501 and tRNA U34 5'-hydroxylation protein RlhA/YrrN/YrrO (COG0826): SD1D_RS08030 (WP_058258427.1, 415 aa), SD1D_RS08155 (WP_058258447.1, 832 aa)
- RluA, 23S rRNA- or tRNA-specific pseudouridine synthase RluA (COG0564; EC 5.4.99.28;EC 5.4.99.29): SD1D_RS05190 (WP_058257944.1, 322 aa), SD1D_RS05775 (WP_087758795.1, 313 aa)
- MrnC, 23S rRNA maturation mini-RNase III (COG1939; EC 3.1.26.-): SD1D_RS02880 (WP_058257527.1, 149 aa)
- YhaM, 23S rRNA maturation 3'-5' exoribonuclease YhaM (COG3481): SD1D_RS01025 (WP_058257205.1, 317 aa)
Not found in this genome: RlmE (COG0293), RlmF (COG3129), RlmJ (COG2961), RlmK (COG1092), RlmM (COG2933)

Pathway or system: 23S rRNA modification.
